Pathway: Carbon fixation pathways in prokaryotes - Leuconostoc citreum
KEGG pathway lci00720
Organism: Leuconostoc citreum (Prokaryotes > Bacteria > Bacilli > Leuconostoc)
The steps and any description are KEGG's general ones. This genome's genes are matched to them by orthology.
Class: Metabolism > Energy metabolism

## Phosphate acetyltransferase-acetate kinase pathway, acetyl-CoA => acetate (module M00579, complete in this genome)
(1) Acetyl-CoA <=> Acetyl phosphate. Acetyl-CoA + Orthophosphate <=> CoA + Acetyl phosphate (R00230, EC 2.3.1.8). Catalysed by phosphate acetyltransferase: pta (LCK_00554).
(2) Acetyl phosphate <=> Acetate. ATP + Acetate <=> ADP + Acetyl phosphate (R00315, EC 2.7.2.1). Catalysed by acetate kinase: ackA1 (LCK_00268), ackA2 (LCK_00729).

## Further reactions
Acetyl-CoA => Malonyl-CoA. ATP + Acetyl-CoA + HCO3- <=> ADP + Orthophosphate + Malonyl-CoA (R00742, EC 6.4.1.2). Catalysed by acetyl-CoA carboxylase, biotin carboxylase subunit: accC (LCK_00309); acetyl-CoA carboxylase carboxyl transferase subunit alpha: accA (LCK_00311); acetyl-CoA carboxylase carboxyl transferase subunit beta: accD (LCK_00310); acetyl-CoA carboxylase biotin carboxyl carrier protein: accB (LCK_00307).
Fumarate <=> (S)-Malate. (S)-Malate <=> Fumarate + H2O (R01082, EC 4.2.1.2). Catalysed by fumarate hydratase, class II: LCK_01645.
Acetoacetyl-CoA => Acetyl-CoA. 2 Acetyl-CoA <=> CoA + Acetoacetyl-CoA (R00238, EC 2.3.1.9). Catalysed by acetyl-CoA C-acetyltransferase: fadA (LCK_01703).
Phosphoenolpyruvate => Oxaloacetate. Orthophosphate + Oxaloacetate <=> H2O + Phosphoenolpyruvate + CO2 (R00345, EC 4.1.1.31). Catalysed by phosphoenolpyruvate carboxylase: LCK_01367.
Formate + Tetrahydrofolate => 10-Formyltetrahydrofolate. Tetrahydrofolate + Formate + ATP <=> ADP + Orthophosphate + 10-Formyltetrahydrofolate (R00943, EC 6.3.4.3). Catalysed by formate--tetrahydrofolate ligase: fhs (LCK_00614).
10-Formyltetrahydrofolate => 5,10-Methenyltetrahydrofolate. 5,10-Methenyltetrahydrofolate + H2O <=> 10-Formyltetrahydrofolate + H+ (R01655, EC 3.5.4.9). Catalysed by methylenetetrahydrofolate dehydrogenase (NADP+) / methenyltetrahydrofolate cyclohydrolase: folD (LCK_01322).
5,10-Methenyltetrahydrofolate => 5,10-Methylenetetrahydrofolate. 5,10-Methylenetetrahydrofolate + NADP+ <=> 5,10-Methenyltetrahydrofolate + NADPH (R01220, EC 1.5.1.5). Catalysed by methylenetetrahydrofolate dehydrogenase (NADP+) / methenyltetrahydrofolate cyclohydrolase: folD.

## Modules complete in this genome
Phosphate acetyltransferase-acetate kinase pathway, acetyl-CoA => acetate (M00579)
